Pathway: Homologous recombination - Francisella opportunistica
KEGG pathway foo03440
Organism: Francisella opportunistica (Prokaryotes > Bacteria > other Gammaproteobacteria > Francisella)
The steps and any description are KEGG's general ones. This genome's genes are matched to them by orthology.
Class: Genetic Information Processing > Replication and repair

Genes
  recJ (CGC45_06160): single-stranded-DNA-specific exonuclease RecJ [K07462; EC 3.1.-.-]
  CGC45_00450: single-stranded DNA-binding protein [K03111]
  CGC45_04945: DNA replication and repair protein RecF [K03629]
  recO (CGC45_02900): DNA repair protein RecO [K03584]
  CGC45_03210: recombination protein RecR [K06187]
  recA (CGC45_00440): recombinase RecA [K03553]
  CGC45_07935: DNA polymerase I [K02335; EC 2.7.7.7]
  CGC45_05255: Holliday junction branch migration protein RuvA [K03550]
  CGC45_04055: Holliday junction branch migration DNA helicase RuvB [K03551; EC 5.6.2.4]
  CGC45_05265: crossover junction endodeoxyribonuclease RuvC [K01159; EC 3.1.21.10]
  CGC45_07270: ATP-dependent DNA helicase RecG [K03655; EC 5.6.2.4]
  CGC45_02180: exodeoxyribonuclease V subunit beta [K03582; EC 3.1.11.5]
  recC (CGC45_02170): exodeoxyribonuclease V subunit gamma [K03583; EC 3.1.11.5]
  recD (CGC45_02185): exodeoxyribonuclease V subunit alpha [K03581; EC 3.1.11.5]
  CGC45_06515: DNA polymerase III subunit alpha [K02337; EC 2.7.7.7]
  CGC45_00010: DNA polymerase III subunit beta [K02338; EC 2.7.7.7]
  dnaX (CGC45_00645): DNA polymerase III, subunit gamma and tau [K02343; EC 2.7.7.7]
  holA (CGC45_00730): DNA polymerase III subunit delta [K02340; EC 2.7.7.7]
  CGC45_06245: DNA polymerase III subunit delta' [K02341; EC 2.7.7.7]
  CGC45_03770: DNA polymerase III subunit epsilon [K02342; EC 2.7.7.7]
  CGC45_00970: DNA polymerase III subunit chi [K02339; EC 2.7.7.7]
  priA (CGC45_00805): primosomal protein N' [K04066; EC 5.6.2.4]
